Disease: mitochondrial complex IV deficiency nuclear type 11
Species: Mus musculus
Database: Rat Genome Database disease ontology annotations
Description: A COX deficiency, benign infantile mitochondrial myopathy that has material basis in homozygous mutation in the COX20 gene on chromosome 1q44.
Identifier: DOID:0070497
Synonyms: COX20-RELATED CONDITION; MC4DN11
Parent terms: is a autosomal recessive disease; is a COX deficiency, benign infantile mitochondrial myopathy
Evidence codes: ISO sequence orthology

Genes annotated directly (1):
- Cox20 (cytochrome c oxidase assembly protein 20): ISO from OMIM; ISO from ClinVar PMID:25741868
